# Nucleotide metabolism > purines > salvage pathway > adenine phosphoribosyltransferase

Organism: Magnolia biondii
Source: MapMan bin assignment (PLAZA 5.0)

Genes assigned to this bin (4):
- MBI04_g32489_MAGBIO
- MBI04_g37593_MAGBIO
- MBI19_g36129_MAGBIO
- MBI16_g18629_MAGBIO

Identifier: 6.1.3.1
Parent bin: Nucleotide metabolism > purines > salvage pathway
